Organism: Phyllostachys edulis
Source: MapMan bin assignment (PLAZA 5.0)

Genes assigned to this bin (2):
- PH02Gene27797
- PH02Gene27798

MapMan bin: RNA processing > pre-mRNA splicing > U2-type-intron-specific major spliceosome > U2 small nuclear ribonucleoprotein particle (snRNP) > pre-mRNA splicing factor (PHF5)
Identifier: 16.2.1.2.5
Parent bin: RNA processing > pre-mRNA splicing > U2-type-intron-specific major spliceosome > U2 small nuclear ribonucleoprotein particle (snRNP)
